Organism: Lolium perenne
Source: MapMan bin assignment (PLAZA 5.0)

Genes assigned to this bin (1):
- V3.Lp_scaffold_1751G2

MapMan bin: Protein modification > glycosylation > N-linked glycosylation > complex N-glycan maturation > class-II glucosidase II heterodimer > subunit beta
Identifier: 18.1.1.6.2.2
Parent bin: Protein modification > glycosylation > N-linked glycosylation > complex N-glycan maturation > class-II glucosidase II heterodimer
